Pyridoxal 5'-phosphate salvage in Paucimonas lemoignei

Class: Cofactor metabolism. Proteins placed by automatic annotation (unreviewed entries).

Sub-pathway: pyridoxal 5'-phosphate from pyridoxine 5'-phosphate
Step 1 of 1: pyridoxal 5'-phosphate synthase (EC 1.4.3.5). Genes: pdxH (EDC30_10724, A0A4R3HSU5)
  pyridoxine 5'-phosphate + O2 = pyridoxal 5'-phosphate + H2O2 [RHEA:15149]
  pyridoxamine 5'-phosphate + O2 + H2O = pyridoxal 5'-phosphate + H2O2 + NH4(+) [RHEA:15817]
